# Glyma.19G094100 targets

Organism: Glycine max
Source: PlantRegMap
Method: promoter scan with the factor's binding motif, no further support

Genes with the motif in their promoter (753):
Glyma.01G004800 Glyma.01G007600 Glyma.01G026300 Glyma.01G035800 Glyma.01G044100 Glyma.01G058600 Glyma.01G059100 Glyma.01G065800 Glyma.01G074800 Glyma.01G076700 Glyma.01G084200 Glyma.01G091400 Glyma.01G098300 Glyma.01G115300 Glyma.01G122700 Glyma.01G123800 Glyma.01G126600 Glyma.01G139100 Glyma.01G141100 Glyma.01G142800 Glyma.01G144100 Glyma.01G150200 Glyma.01G165800 Glyma.01G168800 Glyma.01G175300
Glyma.01G176800 Glyma.01G178100 Glyma.01G180900 Glyma.01G189200 Glyma.01G199700 Glyma.01G200200 Glyma.01G200400 Glyma.01G208400 Glyma.01G213400 Glyma.01G214400 Glyma.01G217500 Glyma.01G228700 Glyma.01G236200 Glyma.02G016600 Glyma.02G018500 Glyma.02G019500 Glyma.02G047200 Glyma.02G053000 Glyma.02G067500 Glyma.02G076900 Glyma.02G077000 Glyma.02G078600 Glyma.02G086900 Glyma.02G092500 Glyma.02G105700
Glyma.02G117300 Glyma.02G119700 Glyma.02G127000 Glyma.02G130400 Glyma.02G134000 Glyma.02G145300 Glyma.02G155300 Glyma.02G163600 Glyma.02G165600 Glyma.02G168000 Glyma.02G177600 Glyma.02G177800 Glyma.02G184300 Glyma.02G186100 Glyma.02G210300 Glyma.02G225200 Glyma.02G250700 Glyma.02G258900 Glyma.02G293600 Glyma.02G296000 Glyma.02G299700 Glyma.03G007100 Glyma.03G007400 Glyma.03G008700 Glyma.03G009300
Glyma.03G016200 Glyma.03G016400 Glyma.03G021200 Glyma.03G025400 Glyma.03G042500 Glyma.03G046000 Glyma.03G053600 Glyma.03G055600 Glyma.03G082700 Glyma.03G118300 Glyma.03G122600 Glyma.03G133200 Glyma.03G149900 Glyma.03G150700 Glyma.03G154600 Glyma.03G168000 Glyma.03G168100 Glyma.03G172600 Glyma.03G192600 Glyma.03G203400 Glyma.03G218200 Glyma.03G220900 Glyma.03G231000 Glyma.03G232400 Glyma.03G257100
Glyma.03G260500 Glyma.04G014100 Glyma.04G017200 Glyma.04G021900 Glyma.04G050400 Glyma.04G058500 Glyma.04G060100 Glyma.04G067600 Glyma.04G074500 Glyma.04G101400 Glyma.04G111200 Glyma.04G125900 Glyma.04G130700 Glyma.04G131600 Glyma.04G138600 Glyma.04G141200 Glyma.04G147200 Glyma.04G160800 Glyma.04G166800 Glyma.04G185100 Glyma.04G191400 Glyma.04G195300 Glyma.04G198700 Glyma.04G199600 Glyma.04G214300
Glyma.04G231900 Glyma.04G234700 Glyma.04G243000 Glyma.05G014500 Glyma.05G014900 Glyma.05G021300 Glyma.05G021900 Glyma.05G032800 Glyma.05G033500 Glyma.05G034300 Glyma.05G036100 Glyma.05G042200 Glyma.05G047900 Glyma.05G051400 Glyma.05G051500 Glyma.05G052400 Glyma.05G067900 Glyma.05G077200 Glyma.05G085000 Glyma.05G087600 Glyma.05G116300 Glyma.05G120100 Glyma.05G125200 Glyma.05G129300 Glyma.05G134800
Glyma.05G139500 Glyma.05G144900 Glyma.05G146600 Glyma.05G148700 Glyma.05G167000 Glyma.05G168200 Glyma.05G169000 Glyma.05G178400 Glyma.05G178700 Glyma.05G202500 Glyma.05G206300 Glyma.05G208100 Glyma.05G215900 Glyma.05G231600 Glyma.05G246200 Glyma.06G005500 Glyma.06G008200 Glyma.06G013700 Glyma.06G014000 Glyma.06G017600 Glyma.06G019500 Glyma.06G036000 Glyma.06G043200 Glyma.06G053800 Glyma.06G055900
Glyma.06G059300 Glyma.06G061500 Glyma.06G063300 Glyma.06G066100 Glyma.06G074100 Glyma.06G082700 Glyma.06G098100 Glyma.06G099600 Glyma.06G103100 Glyma.06G103400 Glyma.06G117400 Glyma.06G122300 Glyma.06G122800 Glyma.06G127300 Glyma.06G141600 Glyma.06G149700 Glyma.06G151400 Glyma.06G158900 Glyma.06G161100 Glyma.06G163000 Glyma.06G166700 Glyma.06G169200 Glyma.06G186300 Glyma.06G186500 Glyma.06G188900
Glyma.06G196200 Glyma.06G200300 Glyma.06G200400 Glyma.06G200500 Glyma.06G203600 Glyma.06G208800 Glyma.06G209700 Glyma.06G213800 Glyma.06G215000 Glyma.06G217300 Glyma.06G228600 Glyma.06G231000 Glyma.06G241500 Glyma.06G265800 Glyma.06G274900 Glyma.06G289200 Glyma.06G300700 Glyma.06G307600 Glyma.06G309700 Glyma.06G309800 Glyma.06G309900 Glyma.06G312700 Glyma.06G317300 Glyma.07G000900 Glyma.07G005700
Glyma.07G017600 Glyma.07G027900 Glyma.07G036000 Glyma.07G037100 Glyma.07G042000 Glyma.07G043700 Glyma.07G044100 Glyma.07G050100 Glyma.07G062200 Glyma.07G065400 Glyma.07G066300 Glyma.07G074100 Glyma.07G074900 Glyma.07G076200 Glyma.07G076400 Glyma.07G079900 Glyma.07G083400 Glyma.07G089800 Glyma.07G093000 Glyma.07G094900 Glyma.07G095500 Glyma.07G095600 Glyma.07G098100 Glyma.07G127500 Glyma.07G127600
Glyma.07G141300 Glyma.07G143900 Glyma.07G165800 Glyma.07G170200 Glyma.07G173600 Glyma.07G175800 Glyma.07G177600 Glyma.07G178700 Glyma.07G189400 Glyma.07G193800 Glyma.07G194300 Glyma.07G212800 Glyma.07G213200 Glyma.07G221800 Glyma.07G223100 Glyma.07G224900 Glyma.07G233900 Glyma.07G249500 Glyma.07G255300 Glyma.07G256100 Glyma.07G258300 Glyma.07G260400 Glyma.07G260500 Glyma.07G260600 Glyma.07G262300
Glyma.07G262400 Glyma.07G269900 Glyma.08G002000 Glyma.08G005900 Glyma.08G009800 Glyma.08G014800 Glyma.08G049100 Glyma.08G049900 Glyma.08G056500 Glyma.08G056600 Glyma.08G059800 Glyma.08G064200 Glyma.08G066300 Glyma.08G084000 Glyma.08G090000 Glyma.08G094400 Glyma.08G100000 Glyma.08G105400 Glyma.08G114400 Glyma.08G114500 Glyma.08G119000 Glyma.08G119200 Glyma.08G123300 Glyma.08G126600 Glyma.08G132100
Glyma.08G136200 Glyma.08G163600 Glyma.08G198600 Glyma.08G202800 Glyma.08G218100 Glyma.08G228200 Glyma.08G228800 Glyma.08G234400 Glyma.08G234500 Glyma.08G251100 Glyma.08G251200 Glyma.08G264700 Glyma.08G275600 Glyma.08G278100 Glyma.08G297400 Glyma.08G301700 Glyma.08G307800 Glyma.08G313800 Glyma.08G320100 Glyma.08G321600 Glyma.08G325000 Glyma.08G326400 Glyma.08G342200 Glyma.08G352100 Glyma.08G352200
Glyma.08G352300 Glyma.08G364400 Glyma.08G366100 Glyma.08G367100 Glyma.09G003800 Glyma.09G013200 Glyma.09G014000 Glyma.09G018800 Glyma.09G035300 Glyma.09G040800 Glyma.09G051600 Glyma.09G056500 Glyma.09G058500 Glyma.09G061600 Glyma.09G062100 Glyma.09G063400 Glyma.09G069900 Glyma.09G073300 Glyma.09G075200 Glyma.09G077500 Glyma.09G081200 Glyma.09G090200 Glyma.09G096600 Glyma.09G098600 Glyma.09G107900
Glyma.09G116300 Glyma.09G129600 Glyma.09G132600 Glyma.09G143600 Glyma.09G146600 Glyma.09G148300 Glyma.09G165700 Glyma.09G179800 Glyma.09G182100 Glyma.09G182300 Glyma.09G194500 Glyma.09G197400 Glyma.09G208500 Glyma.09G209500 Glyma.09G223500 Glyma.09G237100 Glyma.09G239600 Glyma.09G241400 Glyma.09G249600 Glyma.09G250900 Glyma.09G252300 Glyma.09G254800 Glyma.09G260600 Glyma.09G280700 Glyma.10G003200
Glyma.10G003600 Glyma.10G017200 Glyma.10G025600 Glyma.10G041000 Glyma.10G045300 Glyma.10G046900 Glyma.10G052200 Glyma.10G060700 Glyma.10G061300 Glyma.10G062900 Glyma.10G073500 Glyma.10G082700 Glyma.10G084400 Glyma.10G086500 Glyma.10G091000 Glyma.10G093600 Glyma.10G096100 Glyma.10G098400 Glyma.10G109700 Glyma.10G114400 Glyma.10G121000 Glyma.10G122800 Glyma.10G123800 Glyma.10G128000 Glyma.10G128100
Glyma.10G134500 Glyma.10G169300 Glyma.10G172600 Glyma.10G182400 Glyma.10G186900 Glyma.10G205500 Glyma.10G209400 Glyma.10G217400 Glyma.10G231100 Glyma.10G234700 Glyma.10G252700 Glyma.10G264400 Glyma.10G269800 Glyma.10G271200 Glyma.10G281700 Glyma.11G002700 Glyma.11G004800 Glyma.11G006700 Glyma.11G011500 Glyma.11G017600 Glyma.11G025000 Glyma.11G028500 Glyma.11G033700 Glyma.11G035200 Glyma.11G047000
Glyma.11G053000 Glyma.11G067500 Glyma.11G070700 Glyma.11G074000 Glyma.11G079000 Glyma.11G088900 Glyma.11G091000 Glyma.11G094900 Glyma.11G109500 Glyma.11G122400 Glyma.11G125900 Glyma.11G148900 Glyma.11G149500 Glyma.11G153100 Glyma.11G172100 Glyma.11G173600 Glyma.11G175500 Glyma.11G177000 Glyma.11G185900 Glyma.11G202700 Glyma.11G216900 Glyma.11G220500 Glyma.11G230300 Glyma.12G004100 Glyma.12G008200
Glyma.12G020400 Glyma.12G026500 Glyma.12G047300 Glyma.12G055900 Glyma.12G066600 Glyma.12G072200 Glyma.12G076500 Glyma.12G080200 Glyma.12G081700 Glyma.12G082000 Glyma.12G090600 Glyma.12G102400 Glyma.12G104100 Glyma.12G105700 Glyma.12G111600 Glyma.12G113900 Glyma.12G117800 Glyma.12G127500 Glyma.12G130200 Glyma.12G140300 Glyma.12G146000 Glyma.12G149300 Glyma.12G159700 Glyma.12G171100 Glyma.12G176900
Glyma.12G205600 Glyma.12G210400 Glyma.12G229800 Glyma.13G002500 Glyma.13G028100 Glyma.13G040900 Glyma.13G043600 Glyma.13G049500 Glyma.13G057400 Glyma.13G061600 Glyma.13G072200 Glyma.13G088900 Glyma.13G092400 Glyma.13G095400 Glyma.13G102200 Glyma.13G117900 Glyma.13G118000 Glyma.13G126100 Glyma.13G132600 Glyma.13G133000 Glyma.13G135100 Glyma.13G139100 Glyma.13G139800 Glyma.13G149100 Glyma.13G172500
Glyma.13G180700 Glyma.13G185600 Glyma.13G197900 Glyma.13G206900 Glyma.13G223100 Glyma.13G226300 Glyma.13G228300 Glyma.13G245200 Glyma.13G248400 Glyma.13G264300 Glyma.13G265300 Glyma.13G272400 Glyma.13G296900 Glyma.13G297900 Glyma.13G326000 Glyma.13G340500 Glyma.13G343900 Glyma.13G349300 Glyma.13G362900 Glyma.13G367800 Glyma.13G367900 Glyma.14G000800 Glyma.14G009100 Glyma.14G045100 Glyma.14G052700
Glyma.14G063400 Glyma.14G074800 Glyma.14G074900 Glyma.14G082100 Glyma.14G082200 Glyma.14G095300 Glyma.14G101100 Glyma.14G104300 Glyma.14G104900 Glyma.14G115100 Glyma.14G121200 Glyma.14G122700 Glyma.14G126100 Glyma.14G138300 Glyma.14G150100 Glyma.14G152300 Glyma.14G159200 Glyma.14G165500 Glyma.14G167100 Glyma.14G177800 Glyma.14G190700 Glyma.14G198400 Glyma.14G204400 Glyma.15G031600 Glyma.15G037400
Glyma.15G053600 Glyma.15G064900 Glyma.15G067700 Glyma.15G084200 Glyma.15G086700 Glyma.15G086800 Glyma.15G087900 Glyma.15G095000 Glyma.15G104800 Glyma.15G110500 Glyma.15G124900 Glyma.15G164900 Glyma.15G171300 Glyma.15G176100 Glyma.15G185300 Glyma.15G202200 Glyma.15G206200 Glyma.15G214700 Glyma.15G220000 Glyma.15G223800 Glyma.15G226200 Glyma.15G227400 Glyma.15G247900 Glyma.16G004500 Glyma.16G007900
Glyma.16G017900 Glyma.16G019000 Glyma.16G019100 Glyma.16G027000 Glyma.16G033700 Glyma.16G037400 Glyma.16G037900 Glyma.16G040600 Glyma.16G050600 Glyma.16G054100 Glyma.16G061700 Glyma.16G064700 Glyma.16G072600 Glyma.16G078900 Glyma.16G081800 Glyma.16G082100 Glyma.16G092800 Glyma.16G095800 Glyma.16G107800 Glyma.16G109700 Glyma.16G143700 Glyma.16G144400 Glyma.16G147700 Glyma.16G149200 Glyma.16G161000
Glyma.16G167800 Glyma.16G171300 Glyma.16G177500 Glyma.16G177900 Glyma.16G200000 Glyma.16G208200 Glyma.16G210200 Glyma.16G211200 Glyma.16G212100 Glyma.16G212600 Glyma.17G007000 Glyma.17G013400 Glyma.17G028900 Glyma.17G038000 Glyma.17G038500 Glyma.17G054600 Glyma.17G057700 Glyma.17G059000 Glyma.17G063700 Glyma.17G070000 Glyma.17G070100 Glyma.17G103500 Glyma.17G118400 Glyma.17G124900 Glyma.17G144600
Glyma.17G148700 Glyma.17G168400 Glyma.17G184600 Glyma.17G196000 Glyma.17G206100 Glyma.17G207900 Glyma.17G224300 Glyma.17G250100 Glyma.18G001400 Glyma.18G002000 Glyma.18G012400 Glyma.18G016700 Glyma.18G034100 Glyma.18G039700 Glyma.18G041900 Glyma.18G047000 Glyma.18G048200 Glyma.18G056700 Glyma.18G061600 Glyma.18G061900 Glyma.18G079900 Glyma.18G086700 Glyma.18G088800 Glyma.18G089000 Glyma.18G090700
Glyma.18G095000 Glyma.18G109900 Glyma.18G130300 Glyma.18G133100 Glyma.18G138600 Glyma.18G144700 Glyma.18G152600 Glyma.18G155000 Glyma.18G174800 Glyma.18G180600 Glyma.18G188500 Glyma.18G191600 Glyma.18G212800 Glyma.18G217000 Glyma.18G219600 Glyma.18G219700 Glyma.18G223900 Glyma.18G233500 Glyma.18G254300 Glyma.18G254800 Glyma.18G257900 Glyma.18G260400 Glyma.18G267500 Glyma.18G270600 Glyma.18G271500
Glyma.18G280300 Glyma.18G281700 Glyma.18G296200 Glyma.18G298300 Glyma.19G010600 Glyma.19G053500 Glyma.19G053700 Glyma.19G073600 Glyma.19G076700 Glyma.19G080500 Glyma.19G088400 Glyma.19G090200 Glyma.19G100100 Glyma.19G100700 Glyma.19G107200 Glyma.19G114500 Glyma.19G118700 Glyma.19G131700 Glyma.19G136100 Glyma.19G140600 Glyma.19G142300 Glyma.19G150700 Glyma.19G151600 Glyma.19G162100 Glyma.19G163100
Glyma.19G164300 Glyma.19G175200 Glyma.19G197500 Glyma.19G198000 Glyma.19G212800 Glyma.19G216400 Glyma.19G216500 Glyma.19G229400 Glyma.19G235500 Glyma.19G238500 Glyma.19G238700 Glyma.19G239000 Glyma.19G259200 Glyma.20G011000 Glyma.20G014900 Glyma.20G021900 Glyma.20G022800 Glyma.20G028200 Glyma.20G043400 Glyma.20G044700 Glyma.20G051600 Glyma.20G062500 Glyma.20G078300 Glyma.20G088400 Glyma.20G113100
Glyma.20G116400 Glyma.20G120700 Glyma.20G126100 Glyma.20G128100 Glyma.20G143000 Glyma.20G154300 Glyma.20G155000 Glyma.20G155900 Glyma.20G159600 Glyma.20G164600 Glyma.20G166900 Glyma.20G171900 Glyma.20G189600 Glyma.20G193500 Glyma.20G196900 Glyma.20G219700 Glyma.20G223200 Glyma.20G225400 Glyma.20G231500 Glyma.20G236700 Glyma.20G241600 Glyma.20G243800 Glyma.U001700 Glyma.U008300 Glyma.U024400
Glyma.U025500 Glyma.U026900 Glyma.U039900
